Pyruvate fermentation to lactate in Nesterenkonia salmonea

Class: Fermentation. Proteins placed by automatic annotation (unreviewed entries).

Sub-pathway: (S)-lactate from pyruvate
Step 1 of 1: L-lactate dehydrogenase (EC 1.1.1.27). Genes: ldh (FEF26_09075, A0A5R9BBA5)
  (S)-lactate + NAD(+) = pyruvate + NADH + H(+) [RHEA:23444]
